Pathway: Polyketide sugar unit biosynthesis - Ichthyobacterium seriolicida
KEGG pathway ise00523
Organism: Ichthyobacterium seriolicida (Prokaryotes > Bacteria > Bacteroidota > Ichthyobacterium)
Derived from the reference map by orthology, which does not show that the pathway is active here.
Only part of this genome's gene assignments is listed here.
Class: Metabolism > Metabolism of terpenoids and polyketides

dTDP-L-Rha biosynthesis, Glc-1P => dTDP-L-Rha (module M00793, complete in this genome):
1) D-Glucose 1-phosphate => dTDP-glucose. dTTP + D-Glucose 1-phosphate <=> Diphosphate + dTDP-glucose (R02328, EC 2.7.7.24). Catalysed by glucose-1-phosphate thymidylyltransferase: JBKA6_1393.
2) dTDP-glucose => dTDP-4-oxo-6-deoxy-D-glucose. dTDP-glucose <=> dTDP-4-oxo-6-deoxy-D-glucose + H2O (R06513, EC 4.2.1.46). Catalysed by dTDP-glucose 4,6-dehydratase: JBKA6_1009.
3) dTDP-4-oxo-6-deoxy-D-glucose <=> dTDP-4-dehydro-beta-L-rhamnose (R06514, EC 5.1.3.13). Catalysed by dTDP-4-dehydrorhamnose 3,5-epimerase: JBKA6_0969.
4) dTDP-4-dehydro-beta-L-rhamnose => dTDP-L-rhamnose. Reaction R02777.

Modules complete in this genome:
  dTDP-L-Rha biosynthesis, Glc-1P => dTDP-L-Rha (M00793)
